L-homocysteine biosynthesis in Succiniclasticum ruminis

Class: Amino-acid biosynthesis. Proteins placed by automatic annotation (unreviewed entries).

Sub-pathway: L-homocysteine from S-adenosyl-L-homocysteine
Step 1 of 1: adenosylhomocysteinase (EC 3.13.2.1). Genes: SAMN04487864_103215 (A0A1G6JPW7)
  S-adenosyl-L-homocysteine + H2O = L-homocysteine + adenosine [RHEA:21708]
